# Protein modification > phosphorylation > CAMK protein kinase superfamily

Organism: Prasinoderma coloniale
Source: MapMan bin assignment (PLAZA 5.0)

Protein modification > phosphorylation > CAMK protein kinase superfamily > SNF1-related SnRK1 kinase complex (2):
PRCOL_00000486, PRCOL_00002888

Protein modification > phosphorylation > CAMK protein kinase superfamily > SNF1-related protein kinase (SnRK2) (1):
PRCOL_00007272

Protein modification > phosphorylation > CAMK protein kinase superfamily > SNF1-related protein kinase (SnRK3) (1):
PRCOL_00003126

Protein modification > phosphorylation > CAMK protein kinase superfamily > protein kinase (CDPK) (3):
- PRCOL_00002669
- PRCOL_00004202
- PRCOL_00004417

Protein modification > phosphorylation > CAMK protein kinase superfamily > protein kinase (GRIK) (1):
- PRCOL_00001815

Identifier: 18.4.5
Parent bin: Protein modification > phosphorylation
Child terms with annotated genes: Protein modification > phosphorylation > CAMK protein kinase superfamily > SNF1-related SnRK1 kinase complex (2); Protein modification > phosphorylation > CAMK protein kinase superfamily > SNF1-related protein kinase (SnRK2) (1); Protein modification > phosphorylation > CAMK protein kinase superfamily > SNF1-related protein kinase (SnRK3) (1); Protein modification > phosphorylation > CAMK protein kinase superfamily > protein kinase (CDPK) (3); Protein modification > phosphorylation > CAMK protein kinase superfamily > protein kinase (GRIK) (1)
